Organism: Aeromonas salmonicida subsp. pectinolytica 34mel. Proteins placed by automatic annotation (unreviewed entries).

Member: thymidylate synthase (EC 2.1.1.45). Genes: thyA1 (Asalp_07470, A0A2D1QC68)
  dUMP + (6R)-5,10-methylene-5,6,7,8-tetrahydrofolate = 7,8-dihydrofolate + dTMP [RHEA:12104]

Pathway: dTTP biosynthesis (pyrimidine metabolism) in Aeromonas salmonicida subsp. pectinolytica 34mel.
